# alpha-Linolenic acid metabolism - Arcobacter cloacae
KEGG pathway aclo00592
Organism: Arcobacter cloacae (Prokaryotes > Bacteria > Campylobacterota > Arcobacter)
Genes are placed on KEGG's reference pathway by orthology. The organism may not use every step.
Class: Metabolism > Lipid metabolism

Reactions
  Phosphatidylcholine => (9Z,12Z,15Z)-Octadecatrienoic acid. Phosphatidylcholine + H2O <=> 1-Acyl-sn-glycero-3-phosphocholine + (9Z,12Z,15Z)-Octadecatrienoic acid (R07859, EC 3.1.1.4). Catalysed by phospholipase A1/A2: pldA (ACLO_0949).
  Phosphatidylcholine => (9Z,12Z,15Z)-Octadecatrienoic acid. Phosphatidylcholine + H2O <=> 2-Acyl-sn-glycero-3-phosphocholine + (9Z,12Z,15Z)-Octadecatrienoic acid (R07860, EC 3.1.1.32). Catalysed by phospholipase A1/A2: pldA.
